GMP biosynthesis in Alectura lathami

Class: Purine metabolism. Proteins placed by automatic annotation (unreviewed entries).

Sub-pathway: GMP from XMP (L-Gln route)
Step 1 of 1: GMP synthase (glutamine-hydrolyzing) (EC 6.3.5.2). Genes: Gmps (ALELAT_R10564, A0A7L0W2W5)
  XMP + L-glutamine + ATP + H2O = GMP + L-glutamate + AMP + diphosphate + 2 H(+) [RHEA:11680]
